HINT1 pathway
Organism: Equus caballus. WikiPathways WP5523.
This pathway was inferred from Homo sapiens pathway WP5523.gpml (WP5523_r141965) with a 100.0% conversion rate.
Classified as: Charcot-Marie-Tooth disease; disease pathway

HINT1 is a protein that can be mutated in charcot marie tooth disease.

How the pathway is wired:
- AP1 complex:NFATC2:FOS:JUN complex is converted to AP1 complex:NFATC2:FOS:JUN complex (inhibited by SH3RF1:MAPK9 complex; PMID 17510397)
- HINT1 stimulates CCNH:CDK7:TFIIH complex:MNAT1:GTF2H5:GTF2H3:TF2H2 (LOC100073305):GTF2H4:GTF2H1:ERCC3:ERCC2 complex (PMID 28007994)
- HINT1 inhibits NFKB1 (PMID 19089909)
- HINT1 inhibits USF2 (PMID 19089909)
- HINT1 modifies SH3RF1:MAPK9 complex (PMID 17510397)
- HINT1 is converted to 5'-AMP:HINT1 complex (bound by 3'-lysyl-AMP; PMID 28007994, 21316334)
- HINT1 inhibits MITF (PMID 22329685, 17510397)
- HINT1 binds RUVBL1 (PMID 16014379)
- HINT1 binds RUVBL2 (PMID 16014379)
- HINT1 modifies RUVBL2:RUVBL1 complex (PMID 16014379)
- USF2 stimulates NFKB1 (PMID 19089909)
- 5'-AMP:HINT1 complex stimulates [tRNA Aminoacylation] (PMID 28007994)
- RUVBL2:RUVBL1 complex inhibits TCF4:CTNNB1 complex (PMID 19089909)
- ATP is converted to 3'-lysyl-AMP (catalysed by KARS1; PMID 21316334)
- Lysine is converted to 3'-lysyl-AMP (catalysed by KARS1; PMID 21316334)
- Guanosine 5'-monophosphorothioate leads to Guanosine 5'-monophosphorothioate (catalysed by HINT1; PMID 20940308, 28007994)
- Guanosine 5'-monophosphorothioate stimulates [ATP-sensitive potassium channels pathway] (PMID 28007994)

Members (24): CCNH, TCF4, NFKB1, CTNNB1, CDK7, NFATC2, FOS, KARS1, USF2, MITF, HINT1, JUN, SH3RF1, MAPK9, RUVBL2, RUVBL1, MNAT1, GTF2H5, GTF2H3, LOC100073305, GTF2H4, GTF2H1, ERCC3, ERCC2

Compounds: Guanosine 5'-monophosphorothioate (PubChem-compound 135405922), 5'-AMP (CHEBI:16027), 3'-lysyl-AMP (CHEBI:131569), ATP (CHEBI:30616), Lysine (CHEBI:25094)

Linked pathways: tRNA Aminoacylation; ATP-sensitive potassium channels pathway
Notes on components:
- CCNH: "Cyclin H" originally
References:
- Weiske J et al. (2005) The histidine triad protein Hint1 interacts with Pontin and Reptin and inhibits TCF-beta-catenin-mediated transcription. J Cell Sci. PMID 16014379
- Ozga M et al. (2010) Histidine triad nucleotide-binding protein 1 (HINT-1) phosphoramidase transforms nucleoside 5'-O-phosphorothioates to nucleoside 5'-O-phosphates. J Biol Chem. PMID 20940308
- Martin J et al. (2011) Hit proteins, mitochondria and cancer. Biochim Biophys Acta. PMID 21316334
- Peeters K et al. (2017) Axonal neuropathy with neuromyotonia: there is a HINT. Brain. PMID 28007994
- Wang J et al. (2012) Side chain independent recognition of aminoacyl adenylates by the Hint1 transcription suppressor. J Phys Chem B. PMID 22329685
- Wang L et al. (2009) HINT1 inhibits beta-catenin/TCF4, USF2 and NFkappaB activity in human hepatoma cells. Int J Cancer. PMID 19089909
- Wang L et al. (2007) Hint1 inhibits growth and activator protein-1 activity in human colon cancer cells. Cancer Res. PMID 17510397